Other types of O-glycan biosynthesis - Octopus bimaculoides (California two-spot octopus)
KEGG pathway obi00514
Organism: Octopus bimaculoides (California two-spot octopus) (Eukaryotes > Animals > other Protostomes > Mollusks)
Projected from a reference pathway through KEGG orthologs, so not all of it need apply to this organism.
Class: Metabolism > Glycan biosynthesis and metabolism

[Reactions]
  UDP-alpha-D-galactose + Procollagen 5-hydroxy-L-lysine <=> UDP + 5-(D-Galactosyloxy)-L-lysine-procollagen (R03380, EC 2.4.1.50). Catalysed by collagen beta-1,O-galactosyltransferase: 106878759; lysyl hydroxylase/galactosyltransferase/glucosyltransferase: 106878123.
  UDP-glucose + 5-(D-Galactosyloxy)-L-lysine-procollagen <=> UDP + 1,2-D-Glucosyl-5-D-(galactosyloxy)-L-lysine-procollagen (R04491, EC 2.4.1.66). Catalysed by lysyl hydroxylase/galactosyltransferase/glucosyltransferase: 106878123.
  UDP-N-acetyl-D-galactosamine + [Protein]-L-serine <=> UDP + Tn antigen (R05907, EC 2.4.1.41). Catalysed by polypeptide N-acetylgalactosaminyltransferase: 106884391, 106883973, 106884172, 106871029, 106871242, 106869793, 106871349, 106872289, 106873890, 106879581.
  UDP-D-galactose + Tn antigen <=> UDP + Thomsen-Friedenreich antigen (R05908, EC 2.4.1.122). Catalysed by glycoprotein-N-acetylgalactosamine 3-beta-galactosyltransferase: 106880639, 106878913.
  Dolichyl phosphate D-mannose + [Protein]-L-serine <=> Dolichyl phosphate + G13027 (R07620, EC 2.4.1.109). Catalysed by dolichyl-phosphate-mannose-protein mannosyltransferase: 106867754, 106876023.
  UDP-D-xylose + G13051 <=> UDP + G03532 (R09290, EC 2.4.2.42). Catalysed by UDP-D-xylose:beta-D-glucoside alpha-1,3-D-xylosyltransferase: 106869585.
  GDP-L-fucose + [Protein]-L-serine <=> GDP + G13052 (R09295, EC 2.4.1.221). Catalysed by peptide-O-fucosyltransferase: 106869159, 106880389, 106882679.
  UDP-N-acetyl-D-glucosamine + G13052 <=> UDP + G13053 (R09296, EC 2.4.1.222). Catalysed by fringe: 106871323.
  UDP-N-acetyl-D-glucosamine + [Protein]-L-serine <=> UDP + G12573 (R09304, EC 2.4.1.255). Catalysed by protein O-GlcNAc transferase: 106875699; EGF domain-specific O-GlcNAc transferase: 106876274.
  UDP-D-glucose + [Protein]-L-serine <=> UDP + G13051 (R09315, EC 2.4.1.376). Catalysed by EGF-domain serine glucosyl/xylosyltransferase: 106870958.
  UDP-D-glucose + G13052 <=> UDP + G10981 (R09316, EC 2.4.1.-). Catalysed by UDP-glucose:O-linked fucose beta-1,3-glucosyltransferase: 106881160.
  UDP-D-xylose + G03532 <=> UDP + G10913 (R12637, EC 2.4.2.62). Catalysed by xylosyl alpha-1,3-xylosyltransferase: 106876761.
